# BGIOSGA016873 targets (part 5 of 9)

Organism: Oryza sativa Indica Group
Source: PlantRegMap
Method: promoter scan with the factor's binding motif, no further support

Genes with the motif in their promoter, continued:
BGIOSGA009224, BGIOSGA020077, BGIOSGA022329, BGIOSGA024366, BGIOSGA035843, BGIOSGA017734, BGIOSGA026527, BGIOSGA035311, BGIOSGA009398, BGIOSGA007475, BGIOSGA007030, BGIOSGA013061, BGIOSGA021396, BGIOSGA003415, BGIOSGA010137, BGIOSGA003094, BGIOSGA019998, BGIOSGA031175, BGIOSGA004859, BGIOSGA009663, BGIOSGA016743, BGIOSGA021365, BGIOSGA030226, BGIOSGA006039, BGIOSGA026370,
BGIOSGA014738, BGIOSGA028868, BGIOSGA002958, BGIOSGA029640, BGIOSGA025781, BGIOSGA038998, BGIOSGA021662, BGIOSGA036056, BGIOSGA014384, BGIOSGA003416, BGIOSGA026624, BGIOSGA036988, BGIOSGA025971, BGIOSGA027759, BGIOSGA014032, BGIOSGA014831, BGIOSGA022905, BGIOSGA029775, BGIOSGA008113, BGIOSGA036548, BGIOSGA009631, BGIOSGA015368, BGIOSGA012815, BGIOSGA004185, BGIOSGA037774,
BGIOSGA035475, BGIOSGA017622, BGIOSGA028768, BGIOSGA019408, BGIOSGA005910, BGIOSGA011093, BGIOSGA021630, BGIOSGA012141, BGIOSGA017959, BGIOSGA021702, BGIOSGA029294, BGIOSGA023378, BGIOSGA011702, BGIOSGA023233, BGIOSGA011389, BGIOSGA023097, BGIOSGA001867, BGIOSGA016979, BGIOSGA021471, BGIOSGA005802, BGIOSGA003377, BGIOSGA014122, BGIOSGA030719, BGIOSGA005101, BGIOSGA031630,
BGIOSGA030111, BGIOSGA009149, BGIOSGA008338, BGIOSGA009083, BGIOSGA003295, BGIOSGA015943, BGIOSGA007821, BGIOSGA026109, BGIOSGA002918, BGIOSGA028493, BGIOSGA021991, BGIOSGA032204, BGIOSGA031946, BGIOSGA015553, BGIOSGA018605, BGIOSGA021157, BGIOSGA000672, BGIOSGA019314, BGIOSGA017093, BGIOSGA020970, BGIOSGA011980, BGIOSGA030186, BGIOSGA033353, BGIOSGA024924, BGIOSGA009113,
BGIOSGA029051, BGIOSGA026474, BGIOSGA013351, BGIOSGA034999, BGIOSGA004470, BGIOSGA006046, BGIOSGA012888, BGIOSGA023488, BGIOSGA012410, BGIOSGA021641, BGIOSGA037601, BGIOSGA009457, BGIOSGA019053, BGIOSGA013863, BGIOSGA017098, BGIOSGA020727, BGIOSGA000517, BGIOSGA015987, BGIOSGA013435, BGIOSGA007257, BGIOSGA005069, BGIOSGA010593, BGIOSGA010113, BGIOSGA004299, BGIOSGA007926,
BGIOSGA026795, BGIOSGA025807, BGIOSGA008688, BGIOSGA016861, BGIOSGA024173, BGIOSGA020055, BGIOSGA031677, BGIOSGA028817, BGIOSGA016164, BGIOSGA005729, BGIOSGA031056, BGIOSGA001194, BGIOSGA017236, BGIOSGA034604, BGIOSGA008204, BGIOSGA036058, BGIOSGA031624, BGIOSGA022025, BGIOSGA021665, BGIOSGA028687, BGIOSGA002953, BGIOSGA009541, BGIOSGA019386, BGIOSGA007849, BGIOSGA020972,
BGIOSGA001908, BGIOSGA013766, BGIOSGA029016, BGIOSGA024866, BGIOSGA012302, BGIOSGA005967, BGIOSGA037432, BGIOSGA022388, BGIOSGA005821, BGIOSGA017072, BGIOSGA010758, BGIOSGA031878, BGIOSGA000360, BGIOSGA023594, BGIOSGA039737, BGIOSGA000967, BGIOSGA011434, BGIOSGA024364, BGIOSGA033214, BGIOSGA019180, BGIOSGA000699, BGIOSGA031520, BGIOSGA012453, BGIOSGA010534, BGIOSGA007097,
BGIOSGA001752, BGIOSGA002192, BGIOSGA017309, BGIOSGA028715, BGIOSGA034201, BGIOSGA000076, BGIOSGA034555, BGIOSGA023510, BGIOSGA000309, BGIOSGA019004, BGIOSGA021987, BGIOSGA000195, BGIOSGA023377, BGIOSGA024864, BGIOSGA012610, BGIOSGA028087, BGIOSGA000780, BGIOSGA031940, BGIOSGA028586, BGIOSGA032016, BGIOSGA021974, BGIOSGA034401, BGIOSGA024341, BGIOSGA030804, BGIOSGA001099,
BGIOSGA010012, BGIOSGA002303, BGIOSGA002690, BGIOSGA025462, BGIOSGA023590, BGIOSGA027616, BGIOSGA022274, BGIOSGA030605, BGIOSGA011811, BGIOSGA010674, BGIOSGA035526, BGIOSGA032811, BGIOSGA031428, BGIOSGA007365, BGIOSGA005391, BGIOSGA031333, BGIOSGA013389, BGIOSGA029957, BGIOSGA007721, BGIOSGA002803, BGIOSGA002200, BGIOSGA023963, BGIOSGA035252, BGIOSGA038733, BGIOSGA000059,
BGIOSGA019984, BGIOSGA024336, BGIOSGA011795, BGIOSGA021194, BGIOSGA014321, BGIOSGA019949, BGIOSGA006141, BGIOSGA005160, BGIOSGA008534, BGIOSGA033299, BGIOSGA022563, BGIOSGA025983, BGIOSGA013348, BGIOSGA037998, BGIOSGA017534, BGIOSGA000750, BGIOSGA013269, BGIOSGA034395, BGIOSGA003929, BGIOSGA024516, BGIOSGA027895, BGIOSGA031037, BGIOSGA037109, BGIOSGA015804, BGIOSGA019704,
BGIOSGA038139, BGIOSGA028775, BGIOSGA014267, BGIOSGA025773, BGIOSGA012111, BGIOSGA036485, BGIOSGA032110, BGIOSGA035594, BGIOSGA010119, BGIOSGA021594, BGIOSGA017162, BGIOSGA017708, BGIOSGA012061, BGIOSGA000601, BGIOSGA015034, BGIOSGA015894, BGIOSGA023095, BGIOSGA016608, BGIOSGA025448, BGIOSGA031095, BGIOSGA003856, BGIOSGA028580, BGIOSGA009797, BGIOSGA031613, BGIOSGA012946,
BGIOSGA003342, BGIOSGA003973, BGIOSGA019025, BGIOSGA001534, BGIOSGA029082, BGIOSGA034964, BGIOSGA025354, BGIOSGA034193, BGIOSGA024061, BGIOSGA022364, BGIOSGA006688, BGIOSGA002795, BGIOSGA014303, BGIOSGA028723, BGIOSGA039946, BGIOSGA015185, BGIOSGA004100, BGIOSGA030000, BGIOSGA031497, BGIOSGA021694, BGIOSGA019599, BGIOSGA031904, BGIOSGA019808, BGIOSGA037953, BGIOSGA038186,
BGIOSGA031959, BGIOSGA031343, BGIOSGA039503, BGIOSGA016192, BGIOSGA002659, BGIOSGA035741, BGIOSGA027044, BGIOSGA003045, BGIOSGA000194, BGIOSGA000743, BGIOSGA026708, BGIOSGA006101, BGIOSGA011023, BGIOSGA025519, BGIOSGA018075, BGIOSGA020160, BGIOSGA037087, BGIOSGA019959, BGIOSGA012590, BGIOSGA001074, BGIOSGA012953, BGIOSGA040079, BGIOSGA031724, BGIOSGA019074, BGIOSGA031250,
BGIOSGA017519, BGIOSGA015828, BGIOSGA023778, BGIOSGA021826, BGIOSGA010220, BGIOSGA000079, BGIOSGA013050, BGIOSGA013228, BGIOSGA012238, BGIOSGA030417, BGIOSGA028268, BGIOSGA025620, BGIOSGA005180, BGIOSGA038759, BGIOSGA027805, BGIOSGA000358, BGIOSGA016117, BGIOSGA014949, BGIOSGA004849, BGIOSGA023138, BGIOSGA037093, BGIOSGA011713, BGIOSGA030379, BGIOSGA030429, BGIOSGA013387,
BGIOSGA027336, BGIOSGA020931, BGIOSGA026614, BGIOSGA021046, BGIOSGA012595, BGIOSGA001184, BGIOSGA016579, BGIOSGA030235, BGIOSGA007052, BGIOSGA007513, BGIOSGA018269, BGIOSGA033265, BGIOSGA020163, BGIOSGA017109, BGIOSGA012168, BGIOSGA018391, BGIOSGA029187, BGIOSGA002967, BGIOSGA002923, BGIOSGA009835, BGIOSGA037088, BGIOSGA000734, BGIOSGA002288, BGIOSGA015105, BGIOSGA020152,
BGIOSGA031665, BGIOSGA014350, BGIOSGA036983, BGIOSGA000260, BGIOSGA036848, BGIOSGA015047, BGIOSGA023082, BGIOSGA026827, BGIOSGA035736, BGIOSGA009305, BGIOSGA024963, BGIOSGA017562, BGIOSGA022409, BGIOSGA028305, BGIOSGA016810, BGIOSGA035020, BGIOSGA015396, BGIOSGA030587, BGIOSGA028936, BGIOSGA028689, BGIOSGA034274, BGIOSGA035198, BGIOSGA007220, BGIOSGA013710, BGIOSGA023917,
BGIOSGA021953, BGIOSGA036504, BGIOSGA009616, BGIOSGA026023, BGIOSGA015721, BGIOSGA012335, BGIOSGA028559, BGIOSGA005680, BGIOSGA031077, BGIOSGA016239, BGIOSGA028353, BGIOSGA016080, BGIOSGA000365, BGIOSGA019041, BGIOSGA026671, BGIOSGA017338, BGIOSGA024765, BGIOSGA000022, BGIOSGA029755, BGIOSGA013044, BGIOSGA015511, BGIOSGA003226, BGIOSGA033719, BGIOSGA009238, BGIOSGA010730,
BGIOSGA018966, BGIOSGA018039, BGIOSGA024778, BGIOSGA015013, BGIOSGA013856, BGIOSGA000091, BGIOSGA033581, BGIOSGA032001, BGIOSGA028909, BGIOSGA034584, BGIOSGA022661, BGIOSGA035050, BGIOSGA006189, BGIOSGA009225, BGIOSGA023406, BGIOSGA030390, BGIOSGA034552, BGIOSGA012995, BGIOSGA032011, BGIOSGA018364, BGIOSGA034764, BGIOSGA022357, BGIOSGA007817, BGIOSGA015554, BGIOSGA023584,
BGIOSGA014397, BGIOSGA037824, BGIOSGA002955, BGIOSGA012985, BGIOSGA010064, BGIOSGA024257, BGIOSGA012728, BGIOSGA011928, BGIOSGA024719, BGIOSGA010563, BGIOSGA032287, BGIOSGA026749, BGIOSGA007001, BGIOSGA003305, BGIOSGA027961, BGIOSGA012579, BGIOSGA017232, BGIOSGA028428, BGIOSGA010029, BGIOSGA010063, BGIOSGA007053, BGIOSGA023765, BGIOSGA012678, BGIOSGA003115, BGIOSGA008687,
BGIOSGA029927, BGIOSGA032397, BGIOSGA025015, BGIOSGA012505, BGIOSGA004769, BGIOSGA014846, BGIOSGA020895, BGIOSGA015369, BGIOSGA020049, BGIOSGA022989, BGIOSGA006584, BGIOSGA004219, BGIOSGA027403, BGIOSGA018836, BGIOSGA013053, BGIOSGA039019, BGIOSGA006323, BGIOSGA007604, BGIOSGA009020, BGIOSGA007096, BGIOSGA024153, BGIOSGA006947, BGIOSGA001741, BGIOSGA029290, BGIOSGA034339,
BGIOSGA009679, BGIOSGA013191, BGIOSGA020249, BGIOSGA002889, BGIOSGA016901, BGIOSGA013017, BGIOSGA007485, BGIOSGA034960, BGIOSGA021529, BGIOSGA016100, BGIOSGA007417, BGIOSGA033962, BGIOSGA037988, BGIOSGA001519, BGIOSGA021208, BGIOSGA027266, BGIOSGA015090, BGIOSGA020367, BGIOSGA006810, BGIOSGA030041, BGIOSGA035930, BGIOSGA022695, BGIOSGA008416, BGIOSGA003903, BGIOSGA040636,
BGIOSGA040054, BGIOSGA028830, BGIOSGA018678, BGIOSGA007152, BGIOSGA015793, BGIOSGA024591, BGIOSGA002367, BGIOSGA032278, BGIOSGA025873, BGIOSGA005318, BGIOSGA035476, BGIOSGA003537, BGIOSGA009772, BGIOSGA018840, BGIOSGA013846, BGIOSGA028695, BGIOSGA003225, BGIOSGA023709, BGIOSGA022698, BGIOSGA040712, BGIOSGA023382, BGIOSGA007463, BGIOSGA014096, BGIOSGA035894, BGIOSGA024975,
BGIOSGA020890, BGIOSGA020575, BGIOSGA010143, BGIOSGA016050, BGIOSGA000735, BGIOSGA028234, BGIOSGA013482, BGIOSGA030988, BGIOSGA038041, BGIOSGA025876, BGIOSGA031650, BGIOSGA004506, BGIOSGA016784, BGIOSGA001191, BGIOSGA040575, BGIOSGA003352, BGIOSGA027089, BGIOSGA003032, BGIOSGA020825, BGIOSGA019579, BGIOSGA029019, BGIOSGA025915, BGIOSGA017551, BGIOSGA028818, BGIOSGA031388,
BGIOSGA005219, BGIOSGA033796, BGIOSGA003241, BGIOSGA013762, BGIOSGA034768, BGIOSGA001207, BGIOSGA025775, BGIOSGA002083, BGIOSGA031122, BGIOSGA027866, BGIOSGA035700, BGIOSGA020262, BGIOSGA007912, BGIOSGA012388, BGIOSGA020608, BGIOSGA009316, BGIOSGA018371, BGIOSGA004025, BGIOSGA009471, BGIOSGA004571, BGIOSGA010961, BGIOSGA001002, BGIOSGA018679, BGIOSGA037457, BGIOSGA012805,
BGIOSGA005893, BGIOSGA027927, BGIOSGA008647, BGIOSGA026029, BGIOSGA033144, BGIOSGA010511, BGIOSGA000489, BGIOSGA028372, BGIOSGA021752, BGIOSGA008458, BGIOSGA001448, BGIOSGA011960, BGIOSGA020024, BGIOSGA015212, BGIOSGA011720, BGIOSGA004231, BGIOSGA022775, BGIOSGA017616, BGIOSGA028098, BGIOSGA011072, BGIOSGA035305, BGIOSGA038306, BGIOSGA033387, BGIOSGA000472, BGIOSGA023625,
BGIOSGA036981, BGIOSGA013117, BGIOSGA029767, BGIOSGA004368, BGIOSGA036962, BGIOSGA038086, BGIOSGA010483, BGIOSGA026538, BGIOSGA006971, BGIOSGA018453, BGIOSGA004839, BGIOSGA036745, BGIOSGA016433, BGIOSGA030602, BGIOSGA012760, BGIOSGA031298, BGIOSGA012664, BGIOSGA000610, BGIOSGA011174, BGIOSGA029327, BGIOSGA019047, BGIOSGA039082, BGIOSGA011438, BGIOSGA005014, BGIOSGA026665,
BGIOSGA030333, BGIOSGA012743, BGIOSGA005895, BGIOSGA005460, BGIOSGA000798, BGIOSGA012886, BGIOSGA003838, BGIOSGA015778, BGIOSGA034818, BGIOSGA018085, BGIOSGA037206, BGIOSGA017671, BGIOSGA031934, BGIOSGA020487, BGIOSGA025019, BGIOSGA028675, BGIOSGA006875, BGIOSGA016047, BGIOSGA036715, BGIOSGA007000, BGIOSGA010334, BGIOSGA025923, BGIOSGA009414, BGIOSGA025079, BGIOSGA027624,
BGIOSGA012020, BGIOSGA024251, BGIOSGA003920, BGIOSGA003896, BGIOSGA019026, BGIOSGA015367, BGIOSGA007598, BGIOSGA019498, BGIOSGA037712, BGIOSGA004645, BGIOSGA038225, BGIOSGA007498, BGIOSGA034324, BGIOSGA022532, BGIOSGA027424, BGIOSGA002180, BGIOSGA038024, BGIOSGA006984, BGIOSGA028250, BGIOSGA022401, BGIOSGA035813, BGIOSGA035212, BGIOSGA020663, BGIOSGA005939, BGIOSGA032105,
BGIOSGA033266, BGIOSGA019851, BGIOSGA038148, BGIOSGA014886, BGIOSGA039308, BGIOSGA036423, BGIOSGA020215, BGIOSGA015934, BGIOSGA030079, BGIOSGA022382, BGIOSGA028761, BGIOSGA014133, BGIOSGA032106, BGIOSGA022457, BGIOSGA025842, BGIOSGA029308, BGIOSGA022454, BGIOSGA036853, BGIOSGA021472, BGIOSGA007013, BGIOSGA007209, BGIOSGA008909, BGIOSGA025408, BGIOSGA011317, BGIOSGA025140,
BGIOSGA016488, BGIOSGA009722, BGIOSGA011114, BGIOSGA031083, BGIOSGA027216, BGIOSGA033892, BGIOSGA005363, BGIOSGA029981, BGIOSGA023352, BGIOSGA006442, BGIOSGA001760, BGIOSGA023880, BGIOSGA012018, BGIOSGA033788, BGIOSGA005002, BGIOSGA017561, BGIOSGA014670, BGIOSGA033816, BGIOSGA022188, BGIOSGA004962, BGIOSGA016914, BGIOSGA010277, BGIOSGA003455, BGIOSGA025386, BGIOSGA031020,
BGIOSGA013331, BGIOSGA029646, BGIOSGA015729, BGIOSGA022688, BGIOSGA035380, BGIOSGA030692, BGIOSGA025146, BGIOSGA003172, BGIOSGA026040, BGIOSGA009793, BGIOSGA024944, BGIOSGA033734, BGIOSGA029883, BGIOSGA021735, BGIOSGA019248, BGIOSGA036749, BGIOSGA026808, BGIOSGA030617, BGIOSGA038725, BGIOSGA020225, BGIOSGA023245, BGIOSGA025480, BGIOSGA031969, BGIOSGA010824, BGIOSGA032781,
BGIOSGA025082, BGIOSGA035731, BGIOSGA003473, BGIOSGA014713, BGIOSGA006641, BGIOSGA002193, BGIOSGA019199, BGIOSGA014903, BGIOSGA030971, BGIOSGA018926, BGIOSGA031660, BGIOSGA030584, BGIOSGA023009, BGIOSGA013767, BGIOSGA006143, BGIOSGA009691, BGIOSGA033415, BGIOSGA005760, BGIOSGA017035, BGIOSGA022013, BGIOSGA012964, BGIOSGA004974, BGIOSGA026816, BGIOSGA023900, BGIOSGA022126,
BGIOSGA016768, BGIOSGA024118, BGIOSGA031868, BGIOSGA005434, BGIOSGA024303, BGIOSGA018296, BGIOSGA026587, BGIOSGA035870, BGIOSGA012373, BGIOSGA022923, BGIOSGA010878, BGIOSGA024888, BGIOSGA036115, BGIOSGA037697, BGIOSGA035461, BGIOSGA037115, BGIOSGA014855, BGIOSGA021164, BGIOSGA031296, BGIOSGA021803, BGIOSGA012460, BGIOSGA019969, BGIOSGA029667, BGIOSGA037708, BGIOSGA021395,
BGIOSGA009545, BGIOSGA032113, BGIOSGA036168, BGIOSGA038428, BGIOSGA015479, BGIOSGA038959, BGIOSGA013437, BGIOSGA011796, BGIOSGA036480, BGIOSGA036050, BGIOSGA024037, BGIOSGA026716, BGIOSGA023883, BGIOSGA013676, BGIOSGA034476, BGIOSGA007186, BGIOSGA004118, BGIOSGA029434, BGIOSGA012705, BGIOSGA031923, BGIOSGA027685, BGIOSGA018086, BGIOSGA023036, BGIOSGA000443, BGIOSGA013532,
BGIOSGA036045, BGIOSGA028813, BGIOSGA029615, BGIOSGA007126, BGIOSGA021705, BGIOSGA032333, BGIOSGA039365, BGIOSGA008870, BGIOSGA033270, BGIOSGA022279, BGIOSGA035788, BGIOSGA025792, BGIOSGA002107, BGIOSGA013660, BGIOSGA005489, BGIOSGA018110, BGIOSGA022889, BGIOSGA013531, BGIOSGA000475, BGIOSGA023676, BGIOSGA032589, BGIOSGA012870, BGIOSGA030620, BGIOSGA026350, BGIOSGA028725,
BGIOSGA031697, BGIOSGA003432, BGIOSGA023479, BGIOSGA008727, BGIOSGA034397, BGIOSGA009699, BGIOSGA032595, BGIOSGA004891, BGIOSGA038178, BGIOSGA025086, BGIOSGA000330, BGIOSGA000563, BGIOSGA020438, BGIOSGA009604, BGIOSGA009790, BGIOSGA004554, BGIOSGA024057, BGIOSGA038184, BGIOSGA013625, BGIOSGA016788, BGIOSGA008298, BGIOSGA030939, BGIOSGA015137, BGIOSGA028891, BGIOSGA009421,
BGIOSGA028104, BGIOSGA003292, BGIOSGA001916, BGIOSGA032584, BGIOSGA037599, BGIOSGA009660, BGIOSGA015081, BGIOSGA004395, BGIOSGA027272, BGIOSGA010361, BGIOSGA007526, BGIOSGA029551, BGIOSGA001224, BGIOSGA010048, BGIOSGA027200, BGIOSGA008193, BGIOSGA028231, BGIOSGA006832, BGIOSGA027299, BGIOSGA029865, BGIOSGA028414, BGIOSGA011173, BGIOSGA021273, BGIOSGA008147, BGIOSGA004179,
BGIOSGA021937, BGIOSGA033046, BGIOSGA029300, BGIOSGA001963, BGIOSGA002932, BGIOSGA033495, BGIOSGA018928, BGIOSGA037699, BGIOSGA017807, BGIOSGA019647, BGIOSGA022261, BGIOSGA039335, BGIOSGA000702, BGIOSGA005603, BGIOSGA023626, BGIOSGA016355, BGIOSGA028443, BGIOSGA017132, BGIOSGA017757, BGIOSGA015091, BGIOSGA016868, BGIOSGA019065, BGIOSGA007137, BGIOSGA025929, BGIOSGA027875,
BGIOSGA028637, BGIOSGA026762, BGIOSGA034432, BGIOSGA020221, BGIOSGA032938, BGIOSGA015354, BGIOSGA016316, BGIOSGA016337, BGIOSGA029427, BGIOSGA020374, BGIOSGA035100, BGIOSGA033157, BGIOSGA028827, BGIOSGA008744, BGIOSGA020203, BGIOSGA013291, BGIOSGA006568, BGIOSGA031451, BGIOSGA024833, BGIOSGA026254, BGIOSGA009682, BGIOSGA007133, BGIOSGA023468, BGIOSGA016711, BGIOSGA005935,
BGIOSGA018670, BGIOSGA013217, BGIOSGA007728, BGIOSGA018401, BGIOSGA034589, BGIOSGA018025, BGIOSGA020534, BGIOSGA018860, BGIOSGA032223, BGIOSGA032803, BGIOSGA013135, BGIOSGA038816, BGIOSGA010045, BGIOSGA014612, BGIOSGA029940, BGIOSGA033307, BGIOSGA038237, BGIOSGA011600, BGIOSGA008572, BGIOSGA037825, BGIOSGA002709, BGIOSGA002682, BGIOSGA017373, BGIOSGA009879, BGIOSGA040663,
BGIOSGA011690, BGIOSGA002210, BGIOSGA040191, BGIOSGA038415, BGIOSGA030436, BGIOSGA027042, BGIOSGA018722, BGIOSGA002346, BGIOSGA002944, BGIOSGA026145, BGIOSGA038527, BGIOSGA034069, BGIOSGA002642, BGIOSGA011773, BGIOSGA005012, BGIOSGA001253, BGIOSGA029532, BGIOSGA000185, BGIOSGA013304, BGIOSGA037498, BGIOSGA017596, BGIOSGA011509, BGIOSGA039878, BGIOSGA025119, BGIOSGA024287,
BGIOSGA013838, BGIOSGA028056, BGIOSGA013242, BGIOSGA036664, BGIOSGA008392, BGIOSGA023847, BGIOSGA004400, BGIOSGA028328, BGIOSGA012712, BGIOSGA031782, BGIOSGA022630, BGIOSGA035300, BGIOSGA020581, BGIOSGA029814, BGIOSGA013878, BGIOSGA000388, BGIOSGA009703, BGIOSGA006685, BGIOSGA033163, BGIOSGA014966, BGIOSGA005978, BGIOSGA009308, BGIOSGA017520, BGIOSGA033721, BGIOSGA020098,
BGIOSGA020594, BGIOSGA029743, BGIOSGA033088, BGIOSGA037624, BGIOSGA019283, BGIOSGA023120, BGIOSGA022003, BGIOSGA016262, BGIOSGA004647, BGIOSGA018146, BGIOSGA020646, BGIOSGA036641, BGIOSGA015963, BGIOSGA019799, BGIOSGA040211, BGIOSGA005682, BGIOSGA013064, BGIOSGA021872, BGIOSGA031449, BGIOSGA003961, BGIOSGA037855, BGIOSGA006826, BGIOSGA013206, BGIOSGA023875, BGIOSGA006788,
BGIOSGA026621, BGIOSGA008696, BGIOSGA006464, BGIOSGA027992, BGIOSGA012303, BGIOSGA013517, BGIOSGA000119, BGIOSGA003960, BGIOSGA031243, BGIOSGA004901, BGIOSGA027039, BGIOSGA030263, BGIOSGA007294, BGIOSGA035701, BGIOSGA028463, BGIOSGA026879, BGIOSGA015304, BGIOSGA004727, BGIOSGA036714, BGIOSGA016889, BGIOSGA014650, BGIOSGA023333, BGIOSGA005740, BGIOSGA006569, BGIOSGA019175,
BGIOSGA007826, BGIOSGA018156, BGIOSGA026951, BGIOSGA015040, BGIOSGA039876, BGIOSGA038583, BGIOSGA002980, BGIOSGA003995, BGIOSGA021971, BGIOSGA026901, BGIOSGA025989, BGIOSGA002158, BGIOSGA015435, BGIOSGA017961, BGIOSGA003586, BGIOSGA030506, BGIOSGA011922, BGIOSGA023997, BGIOSGA019197, BGIOSGA008885, BGIOSGA009417, BGIOSGA017422, BGIOSGA000251, BGIOSGA015575, BGIOSGA010251,
BGIOSGA000810, BGIOSGA034841, BGIOSGA016339, BGIOSGA008278, BGIOSGA038592, BGIOSGA016874, BGIOSGA010912, BGIOSGA004856, BGIOSGA025300, BGIOSGA037288, BGIOSGA008739, BGIOSGA019993, BGIOSGA001705, BGIOSGA023692, BGIOSGA013752, BGIOSGA028737, BGIOSGA036937, BGIOSGA000381, BGIOSGA026993, BGIOSGA026321, BGIOSGA014556, BGIOSGA027855, BGIOSGA010975, BGIOSGA014657, BGIOSGA029627,
BGIOSGA009010, BGIOSGA018471, BGIOSGA032442, BGIOSGA037431, BGIOSGA000678, BGIOSGA004010, BGIOSGA025125, BGIOSGA029824, BGIOSGA002752, BGIOSGA015281, BGIOSGA024784, BGIOSGA003510, BGIOSGA010538, BGIOSGA017723, BGIOSGA026972, BGIOSGA037069, BGIOSGA033611, BGIOSGA040450, BGIOSGA006277, BGIOSGA031591, BGIOSGA018194, BGIOSGA012944, BGIOSGA012587, BGIOSGA023810, BGIOSGA034418,
BGIOSGA032870, BGIOSGA024726, BGIOSGA005567, BGIOSGA029484, BGIOSGA028758, BGIOSGA004396, BGIOSGA023577, BGIOSGA024051, BGIOSGA004692, BGIOSGA027440, BGIOSGA039979, BGIOSGA001980, BGIOSGA001479, BGIOSGA007652, BGIOSGA029648, BGIOSGA038274, BGIOSGA029831, BGIOSGA038301, BGIOSGA023876, BGIOSGA038368, BGIOSGA005540, BGIOSGA018457, BGIOSGA021382, BGIOSGA012438, BGIOSGA026113,
BGIOSGA003487, BGIOSGA002204, BGIOSGA013923, BGIOSGA027669, BGIOSGA037246, BGIOSGA009645, BGIOSGA017718, BGIOSGA023117, BGIOSGA018748, BGIOSGA001944, BGIOSGA023589, BGIOSGA033035, BGIOSGA027046, BGIOSGA039413, BGIOSGA024277, BGIOSGA009389, BGIOSGA013747, BGIOSGA023031, BGIOSGA011053, BGIOSGA034281, BGIOSGA017590, BGIOSGA015387, BGIOSGA035627, BGIOSGA010705, BGIOSGA021899,
BGIOSGA020811, BGIOSGA033877, BGIOSGA014752, BGIOSGA024819, BGIOSGA031661, BGIOSGA019980, BGIOSGA039178, BGIOSGA030766, BGIOSGA004070, BGIOSGA037278, BGIOSGA005655, BGIOSGA033484, BGIOSGA012532, BGIOSGA019232, BGIOSGA014320, BGIOSGA019511, BGIOSGA009532, BGIOSGA027005, BGIOSGA009606, BGIOSGA007246, BGIOSGA025303, BGIOSGA011249, BGIOSGA025172, BGIOSGA006213, BGIOSGA009677,
BGIOSGA030890, BGIOSGA026988, BGIOSGA000516, BGIOSGA012701, BGIOSGA013609, BGIOSGA035896, BGIOSGA001747, BGIOSGA017654, BGIOSGA006595, BGIOSGA000082, BGIOSGA034854, BGIOSGA017712, BGIOSGA014473, BGIOSGA026601, BGIOSGA008461, BGIOSGA025269, BGIOSGA011499, BGIOSGA016997, BGIOSGA020706, BGIOSGA017518, BGIOSGA003421, BGIOSGA016569, BGIOSGA034983, BGIOSGA007719, BGIOSGA003236,
BGIOSGA022093, BGIOSGA031273, BGIOSGA032797, BGIOSGA031699, BGIOSGA022746, BGIOSGA026003, BGIOSGA004986, BGIOSGA030119, BGIOSGA000306, BGIOSGA031553, BGIOSGA007996, BGIOSGA028401, BGIOSGA022371, BGIOSGA001949, BGIOSGA024803, BGIOSGA031404, BGIOSGA003737, BGIOSGA027414, BGIOSGA000721, BGIOSGA024394, BGIOSGA003167, BGIOSGA028400, BGIOSGA040536, BGIOSGA033104, BGIOSGA017351,
BGIOSGA039001, BGIOSGA008626, BGIOSGA022141, BGIOSGA023182, BGIOSGA030965, BGIOSGA030261, BGIOSGA019421, BGIOSGA029295, BGIOSGA015501, BGIOSGA002430, BGIOSGA024782, BGIOSGA010749, BGIOSGA031277, BGIOSGA017242, BGIOSGA025687, BGIOSGA035727, BGIOSGA032484, BGIOSGA011149, BGIOSGA011630, BGIOSGA004109, BGIOSGA021964, BGIOSGA015352, BGIOSGA012906, BGIOSGA030304, BGIOSGA015069,
BGIOSGA004529, BGIOSGA027712, BGIOSGA025249, BGIOSGA031019, BGIOSGA032629, BGIOSGA029796, BGIOSGA032972, BGIOSGA028464, BGIOSGA040275, BGIOSGA029228, BGIOSGA020381, BGIOSGA030100, BGIOSGA012541, BGIOSGA014832, BGIOSGA028654, BGIOSGA004872, BGIOSGA034809, BGIOSGA025486, BGIOSGA019758, BGIOSGA016277, BGIOSGA033419, BGIOSGA038554, BGIOSGA027445, BGIOSGA016206, BGIOSGA013491,
BGIOSGA019062, BGIOSGA029691, BGIOSGA035135, BGIOSGA001255, BGIOSGA013787, BGIOSGA013299, BGIOSGA037634, BGIOSGA026619, BGIOSGA025240, BGIOSGA008142, BGIOSGA004732, BGIOSGA013685, BGIOSGA023115, BGIOSGA034345, BGIOSGA016099, BGIOSGA025508, BGIOSGA006567, BGIOSGA033194, BGIOSGA013945, BGIOSGA031082, BGIOSGA018800, BGIOSGA006662, BGIOSGA024138, BGIOSGA008476, BGIOSGA012181,
BGIOSGA011134, BGIOSGA020571, BGIOSGA012622, BGIOSGA005882, BGIOSGA008985, BGIOSGA015890, BGIOSGA038602, BGIOSGA029514, BGIOSGA001844, BGIOSGA012158, BGIOSGA010575, BGIOSGA021847, BGIOSGA016081, BGIOSGA016800, BGIOSGA028644, BGIOSGA003276, BGIOSGA014074, BGIOSGA011282, BGIOSGA033233, BGIOSGA020427, BGIOSGA035518, BGIOSGA009392, BGIOSGA015615, BGIOSGA032598, BGIOSGA037830,
BGIOSGA029109, BGIOSGA032499, BGIOSGA021402, BGIOSGA020344, BGIOSGA025436, BGIOSGA000786, BGIOSGA000331, BGIOSGA006129, BGIOSGA018208, BGIOSGA011145, BGIOSGA022917, BGIOSGA019629, BGIOSGA031840, BGIOSGA003008, BGIOSGA001397, BGIOSGA008540, BGIOSGA023860, BGIOSGA013904, BGIOSGA000169, BGIOSGA026659, BGIOSGA013363, BGIOSGA008879, BGIOSGA033680, BGIOSGA007026, BGIOSGA010701,
BGIOSGA016294, BGIOSGA008888, BGIOSGA008417, BGIOSGA020520, BGIOSGA028374, BGIOSGA033994, BGIOSGA016203, BGIOSGA020320, BGIOSGA040286, BGIOSGA013263, BGIOSGA028892, BGIOSGA038345, BGIOSGA008162, BGIOSGA035511, BGIOSGA006615, BGIOSGA022091, BGIOSGA010585, BGIOSGA021334, BGIOSGA018017, BGIOSGA017944, BGIOSGA038737, BGIOSGA003972, BGIOSGA011895, BGIOSGA016471, BGIOSGA016412,
BGIOSGA011102, BGIOSGA019276, BGIOSGA033535, BGIOSGA025431, BGIOSGA031587, BGIOSGA029063, BGIOSGA019472, BGIOSGA017464, BGIOSGA015562, BGIOSGA025973, BGIOSGA031865, BGIOSGA024108, BGIOSGA012495, BGIOSGA018802, BGIOSGA015952, BGIOSGA037214, BGIOSGA026149, BGIOSGA002017, BGIOSGA011130, BGIOSGA019341, BGIOSGA033686, BGIOSGA023603, BGIOSGA013067, BGIOSGA035434, BGIOSGA019754,
BGIOSGA022437, BGIOSGA026981, BGIOSGA009845, BGIOSGA003600, BGIOSGA004750, BGIOSGA019956, BGIOSGA033712, BGIOSGA035793, BGIOSGA008928, BGIOSGA032060, BGIOSGA005455, BGIOSGA026551, BGIOSGA035620, BGIOSGA021677, BGIOSGA001746, BGIOSGA019416, BGIOSGA003102, BGIOSGA002993, BGIOSGA004990, BGIOSGA003281, BGIOSGA007504, BGIOSGA002298, BGIOSGA007016, BGIOSGA022306, BGIOSGA034229,
BGIOSGA034365, BGIOSGA036266, BGIOSGA027479, BGIOSGA025489, BGIOSGA003530, BGIOSGA008989, BGIOSGA007093, BGIOSGA012385, BGIOSGA034698, BGIOSGA007793, BGIOSGA029557, BGIOSGA004522, BGIOSGA005898, BGIOSGA038099, BGIOSGA015524, BGIOSGA020429, BGIOSGA038703, BGIOSGA009286, BGIOSGA021271, BGIOSGA023928, BGIOSGA025400, BGIOSGA039136, BGIOSGA005433, BGIOSGA038612, BGIOSGA040526,
BGIOSGA013963, BGIOSGA031053, BGIOSGA025136, BGIOSGA026568, BGIOSGA002103, BGIOSGA013528, BGIOSGA005885, BGIOSGA022282, BGIOSGA012128, BGIOSGA019694, BGIOSGA013666, BGIOSGA035177, BGIOSGA012649, BGIOSGA005289, BGIOSGA024160, BGIOSGA006063, BGIOSGA011533, BGIOSGA036023, BGIOSGA011437, BGIOSGA032888, BGIOSGA036292, BGIOSGA025640, BGIOSGA030465, BGIOSGA009310, BGIOSGA007490,
BGIOSGA006198, BGIOSGA023811, BGIOSGA021522, BGIOSGA015130, BGIOSGA026114, BGIOSGA002380, BGIOSGA002172, BGIOSGA004889, BGIOSGA031973, BGIOSGA024375, BGIOSGA035081, BGIOSGA020157, BGIOSGA001968, BGIOSGA002584, BGIOSGA005478, BGIOSGA020106, BGIOSGA010031, BGIOSGA033394, BGIOSGA037048, BGIOSGA034585, BGIOSGA011578, BGIOSGA017866, BGIOSGA006693, BGIOSGA015717, BGIOSGA010602,
BGIOSGA015259, BGIOSGA003204, BGIOSGA016965, BGIOSGA018972, BGIOSGA029383, BGIOSGA031054, BGIOSGA019860, BGIOSGA017832, BGIOSGA015373, BGIOSGA027899, BGIOSGA010236, BGIOSGA000286, BGIOSGA028286, BGIOSGA008331, BGIOSGA003408, BGIOSGA000827, BGIOSGA017417, BGIOSGA019877, BGIOSGA006540, BGIOSGA030636, BGIOSGA029822, BGIOSGA019108, BGIOSGA013252, BGIOSGA018279, BGIOSGA008834,
BGIOSGA009730, BGIOSGA038948, BGIOSGA020363, BGIOSGA037826, BGIOSGA000405, BGIOSGA023812, BGIOSGA019200, BGIOSGA010679, BGIOSGA025163, BGIOSGA005557, BGIOSGA021564, BGIOSGA034816, BGIOSGA019112, BGIOSGA031281, BGIOSGA020334, BGIOSGA005723, BGIOSGA013918, BGIOSGA032727, BGIOSGA000998, BGIOSGA025673, BGIOSGA030533, BGIOSGA036855, BGIOSGA032522, BGIOSGA036598, BGIOSGA040557,
BGIOSGA027773, BGIOSGA022640, BGIOSGA014347, BGIOSGA033457, BGIOSGA026850, BGIOSGA007424, BGIOSGA002229, BGIOSGA032314, BGIOSGA004638, BGIOSGA036663, BGIOSGA004103, BGIOSGA037413, BGIOSGA013888, BGIOSGA023091, BGIOSGA002922, BGIOSGA018303, BGIOSGA004207, BGIOSGA009924, BGIOSGA033916, BGIOSGA010032, BGIOSGA022360, BGIOSGA007674, BGIOSGA015548, BGIOSGA008237, BGIOSGA035356,
BGIOSGA037309, BGIOSGA018264, BGIOSGA020957, BGIOSGA008850, BGIOSGA017011, BGIOSGA032285, BGIOSGA009680, BGIOSGA015862, BGIOSGA014805, BGIOSGA033746, BGIOSGA038883, BGIOSGA026438, BGIOSGA037671, BGIOSGA027962, BGIOSGA027831, BGIOSGA019391, BGIOSGA007233, BGIOSGA003598, BGIOSGA022517, BGIOSGA040738, BGIOSGA006001, BGIOSGA010124, BGIOSGA024993, BGIOSGA014639, BGIOSGA037426,
BGIOSGA027612, BGIOSGA019867, BGIOSGA013181, BGIOSGA024137, BGIOSGA015162, BGIOSGA008316, BGIOSGA033103, BGIOSGA022089, BGIOSGA007744, BGIOSGA009387, BGIOSGA008330, BGIOSGA003046, BGIOSGA037982, BGIOSGA017419, BGIOSGA033843, BGIOSGA037741, BGIOSGA003764, BGIOSGA005420, BGIOSGA022477, BGIOSGA001399, BGIOSGA020679, BGIOSGA019974, BGIOSGA003823, BGIOSGA019714, BGIOSGA015190,
BGIOSGA000424, BGIOSGA028822, BGIOSGA020391, BGIOSGA036339, BGIOSGA003804, BGIOSGA003086, BGIOSGA002375, BGIOSGA033884, BGIOSGA031261, BGIOSGA028674, BGIOSGA004326, BGIOSGA028680, BGIOSGA009803, BGIOSGA011865, BGIOSGA024070, BGIOSGA006836, BGIOSGA013251, BGIOSGA016992, BGIOSGA031035, BGIOSGA035729, BGIOSGA002472, BGIOSGA014245, BGIOSGA036767, BGIOSGA011028, BGIOSGA014306,
BGIOSGA030267, BGIOSGA037347, BGIOSGA031626, BGIOSGA023471, BGIOSGA024495, BGIOSGA018909, BGIOSGA001263, BGIOSGA012544, BGIOSGA032884, BGIOSGA004853, BGIOSGA007235, BGIOSGA008633, BGIOSGA029706, BGIOSGA016708, BGIOSGA034174, BGIOSGA027025, BGIOSGA026376, BGIOSGA035528, BGIOSGA027477, BGIOSGA012252, BGIOSGA002089, BGIOSGA019575, BGIOSGA013703, BGIOSGA033478, BGIOSGA000182,
BGIOSGA037984, BGIOSGA039175, BGIOSGA009236, BGIOSGA021646, BGIOSGA028027, BGIOSGA009873, BGIOSGA040666, BGIOSGA007667, BGIOSGA007038, BGIOSGA012848, BGIOSGA034672, BGIOSGA023711, BGIOSGA001895, BGIOSGA026119, BGIOSGA004662, BGIOSGA024074, BGIOSGA005545, BGIOSGA006700, BGIOSGA011522, BGIOSGA001348, BGIOSGA020451, BGIOSGA003672, BGIOSGA027890, BGIOSGA028970, BGIOSGA038649,
BGIOSGA026903, BGIOSGA034600, BGIOSGA007353, BGIOSGA037399, BGIOSGA007769, BGIOSGA029444, BGIOSGA014913, BGIOSGA015234, BGIOSGA003252, BGIOSGA011649, BGIOSGA020654, BGIOSGA033406, BGIOSGA034547, BGIOSGA030870, BGIOSGA035738, BGIOSGA013807, BGIOSGA001884, BGIOSGA026856, BGIOSGA011078, BGIOSGA027963, BGIOSGA000685, BGIOSGA036627, BGIOSGA004774, BGIOSGA022264, BGIOSGA007507,
BGIOSGA010248, BGIOSGA024220, BGIOSGA030163, BGIOSGA033775, BGIOSGA013983, BGIOSGA031494, BGIOSGA025440, BGIOSGA032380, BGIOSGA032587, BGIOSGA016266, BGIOSGA010349, BGIOSGA033370, BGIOSGA030383, BGIOSGA000201, BGIOSGA001901, BGIOSGA031059, BGIOSGA015321, BGIOSGA026313, BGIOSGA024306, BGIOSGA031698, BGIOSGA006931, BGIOSGA008379, BGIOSGA019617, BGIOSGA029757, BGIOSGA024242,
BGIOSGA025703, BGIOSGA011739, BGIOSGA003498, BGIOSGA031619, BGIOSGA000984, BGIOSGA029881, BGIOSGA013797, BGIOSGA011449, BGIOSGA000742, BGIOSGA009222, BGIOSGA002148, BGIOSGA010654, BGIOSGA009546, BGIOSGA027777, BGIOSGA000295, BGIOSGA033733, BGIOSGA009670, BGIOSGA018955, BGIOSGA021773, BGIOSGA003372, BGIOSGA006275, BGIOSGA027907, BGIOSGA011737, BGIOSGA014963, BGIOSGA002272,
BGIOSGA003136, BGIOSGA033679, BGIOSGA023674, BGIOSGA010103, BGIOSGA008207, BGIOSGA021108, BGIOSGA018705, BGIOSGA022813, BGIOSGA006278, BGIOSGA016490, BGIOSGA001122, BGIOSGA018911, BGIOSGA003608, BGIOSGA016174, BGIOSGA025936, BGIOSGA019210, BGIOSGA021873, BGIOSGA017853, BGIOSGA012571, BGIOSGA025012, BGIOSGA036812, BGIOSGA027749, BGIOSGA000692, BGIOSGA038608, BGIOSGA035647,
BGIOSGA024094, BGIOSGA032873, BGIOSGA025960, BGIOSGA033377, BGIOSGA000853, BGIOSGA005527, BGIOSGA009037, BGIOSGA000802, BGIOSGA007329, BGIOSGA023196, BGIOSGA008767, BGIOSGA011540, BGIOSGA019355, BGIOSGA009614, BGIOSGA008940, BGIOSGA002245, BGIOSGA026312, BGIOSGA008751, BGIOSGA004913, BGIOSGA000758, BGIOSGA024172, BGIOSGA018772, BGIOSGA003620, BGIOSGA037264, BGIOSGA002340,
BGIOSGA014066, BGIOSGA029011, BGIOSGA002821, BGIOSGA010245, BGIOSGA031347, BGIOSGA023065, BGIOSGA036069, BGIOSGA023607, BGIOSGA011799, BGIOSGA029466, BGIOSGA031599, BGIOSGA010798, BGIOSGA037430, BGIOSGA028096, BGIOSGA021304, BGIOSGA034693, BGIOSGA022215, BGIOSGA032624, BGIOSGA032142, BGIOSGA011573, BGIOSGA017600, BGIOSGA014615, BGIOSGA006258, BGIOSGA026222, BGIOSGA029766,
BGIOSGA007699, BGIOSGA026532, BGIOSGA002928, BGIOSGA026552, BGIOSGA026864, BGIOSGA030476, BGIOSGA000239, BGIOSGA011581, BGIOSGA020992, BGIOSGA028847, BGIOSGA019888, BGIOSGA019149, BGIOSGA026076, BGIOSGA026541, BGIOSGA000033, BGIOSGA026481, BGIOSGA026181, BGIOSGA006242, BGIOSGA035362, BGIOSGA008993, BGIOSGA034033, BGIOSGA026089, BGIOSGA014902, BGIOSGA025139, BGIOSGA024545,
BGIOSGA017835, BGIOSGA026566, BGIOSGA013407, BGIOSGA011944, BGIOSGA025758, BGIOSGA013723, BGIOSGA014000, BGIOSGA008677, BGIOSGA024233, BGIOSGA014280, BGIOSGA019363, BGIOSGA020603, BGIOSGA034578, BGIOSGA037564, BGIOSGA012241, BGIOSGA013433, BGIOSGA013324, BGIOSGA003924, BGIOSGA027708, BGIOSGA020759, BGIOSGA033835, BGIOSGA033940, BGIOSGA005813, BGIOSGA023350, BGIOSGA026896,
BGIOSGA001808, BGIOSGA003485, BGIOSGA027020, BGIOSGA035266, BGIOSGA026900, BGIOSGA026386, BGIOSGA014057, BGIOSGA000189, BGIOSGA023687, BGIOSGA018035, BGIOSGA018298, BGIOSGA030818, BGIOSGA023431, BGIOSGA016840, BGIOSGA026770, BGIOSGA033615, BGIOSGA025247, BGIOSGA036376, BGIOSGA004469, BGIOSGA009579, BGIOSGA007876, BGIOSGA018243, BGIOSGA004709, BGIOSGA032002, BGIOSGA003602
